DTDP-L-rhamnose biosynthesis in Engelhardtia mirabilis

Class: Carbohydrate biosynthesis. Proteins placed by automatic annotation (unreviewed entries).

Member: dTDP-4-dehydrorhamnose reductase (EC 1.1.1.133). Genes: rmlD_1 (Pla133_25070, A0A518BKC1), rmlD_2 (Pla133_41010, A0A518BPU6)
  dTDP-beta-L-rhamnose + NADP(+) = dTDP-4-dehydro-beta-L-rhamnose + NADPH + H(+) [RHEA:21796]
